MapMan bin: Protein biosynthesis > organelle machinery > mitochondrial ribosome > mitochondrial ribosome-associated proteins > regulatory protein (PPR336)
Species: Oryza sativa ssp. japonica
Database: MapMan bin assignment (PLAZA 5.0)
Identifier: 17.7.1.3.2
Parent bin: Protein biosynthesis > organelle machinery > mitochondrial ribosome > mitochondrial ribosome-associated proteins

Genes assigned to this bin (1):
- LOC4324129 (small ribosomal subunit protein mS86 (rPPR1))
